Organism: Canis familiaris

Inferred computationally, by protein orthology, from the curated human pathway; names of forms and residue numbers follow that pathway's proteins.

Steps in order:

Reaction 1: Activation of Rap1 by membrane-associated GEFs
Reaction: GTP [cytosol] + RAP1:GDP [plasma membrane] → GDP [cytosol] + RAP1:GTP [plasma membrane]
Catalyst: Rap1 cAMP-GEFs [plasma membrane], guanyl-nucleotide exchange factor activity
Where:
  RAP1:GDP = complex of GDP, RAP1
  RAP1 = any of RAP1A, RAP1B
  RAP1:GTP = complex of RAP1, GTP
  Rap1 cAMP-GEFs = any of RAPGEF3, RAPGEF4
References, PMID: 16076873, 16757337, 12585966, 15469846, 15334074
Follows, from another pathway: Activation of EPACs by cAMP
Leads to: step 3
Leads on, in another pathway, to: Rap1 signal termination by Rap1GAPs; Rap1 sequesters Raf1 to inhibit ERK cascade

Reaction 2: Activation of Rap1 by cytosolic GEFs
Reaction: GTP [cytosol] + RAP1:GDP [plasma membrane] → GDP [cytosol] + RAP1:GTP [plasma membrane]
Catalyst: CalDAG-GEFs:DAG:Ca2+ [plasma membrane], guanyl-nucleotide exchange factor activity
Where:
  CalDAG-GEFs:DAG:Ca2+ = complex of Ca2+, DAG, CalDAG-GEFs
  DAG = 1,2-diacyl-sn-glycerol
  CalDAG-GEFs = any of RASGRP2, RASGRP1
References, PMID: 16076873, 16757337, 12585966, 15469846, 15334074
Leads to: step 3
Leads on, in another pathway, to: Rap1 signal termination by Rap1GAPs; Rap1 sequesters Raf1 to inhibit ERK cascade

Reaction 3: Translocation of RIAM to plasma membrane
Reaction: APBB1IP [cytosol] + RAP1:GTP [plasma membrane] + PIP2 [plasma membrane] → Rap1-GTP:PIP2:RIAM [plasma membrane]
Where:
  PIP2 = 1-phosphatidyl-1D-myo-inositol 4,5-bisphosphate(5-)
  Rap1-GTP:PIP2:RIAM = complex of APBB1IP, RAP1:GTP, PIP2
References, PMID: 16757337, 17624957, 12585966, 15469846, 18434644
Leads to: step 4

Reaction 4: Activation of Talin
Reaction: Rap1-GTP:PIP2:RIAM [plasma membrane] + TLN1 [cytosol] → Talin:RIAM complex [plasma membrane]
Where:
  Talin:RIAM complex = complex of Rap1-GTP:PIP2:RIAM, TLN1
References, PMID: 17624957, 12585966, 16102045, 18434644
Leads to: step 5

Reaction 5: Integrin alphaIIb beta3 activation
Reaction: Integrin alphaIIb beta3:p-Y530-SRC:CSK + Talin:RIAM complex → Integrin alphaIIb beta3:p-Y530-SRC:CSK:Talin:RIAM complex
Compartment: plasma membrane
Where:
  Integrin alphaIIb beta3:p-Y530-SRC:CSK = complex of p-Y530-SRC:CSK, Integrin alphaIIb:beta3
  p-Y530-SRC:CSK = complex of phospho-SRC {O4'-phospho-L-tyrosine at 530, N-myristoylglycine at 2}, CSK
  Integrin alphaIIb:beta3 = complex of ITGA2B(32-1039), ITGB3
  Integrin alphaIIb beta3:p-Y530-SRC:CSK:Talin:RIAM complex = complex of Integrin alphaIIb beta3:p-Y530-SRC:CSK, Talin:RIAM complex
References, PMID: 11940607, 17624957, 14754902, 16102045, 18434644, 17218263, 10446041
Leads to: step 6, step 17

Reaction 6: Interaction of integrin alphaIIb beta3 with Fibrinogen
Reaction: Integrin alphaIIb beta3:p-Y530-SRC:CSK:Talin:RIAM complex [plasma membrane] + Integrin alphaIIb beta3 ECM ligands [extracellular region] + Integrin binding divalent cations [extracellular region] → Focal complex [plasma membrane]
Where:
  Integrin alphaIIb beta3 ECM ligands = any of FN1(32-2477), VWF(23-763)
  Integrin binding divalent cations = any of Ca2+, Mn2+, Mg2+
  Focal complex = complex of Integrin alphaIIb beta3:p-Y530-SRC:CSK:Talin:RIAM complex, Integrin alphaIIb beta3 ECM ligands, Integrin binding divalent cations
References, PMID: 16040750, 11468358, 10508650, 14754902, 10446041
Leads to: step 7

Reaction 7: Clustering of Integrin alphaIIb beta3 complexes
Reaction: Focal complex + Integrin alphaIIb beta3:p-Y530-SRC:CSK → Talin:RIAM complex:ECM ligands: 2X(Integrin alphaIIb beta3:p(Y530)-SRC:CSK)
Compartment: plasma membrane
Where:
  Talin:RIAM complex:ECM ligands: 2X(Integrin alphaIIb beta3:p(Y530)-SRC:CSK) = complex of 2 Integrin alphaIIb beta3:p-Y530-SRC:CSK, Integrin alphaIIb beta3 ECM ligands, Integrin binding divalent cations, Talin:RIAM complex
References, PMID: 15157149, 16005629, 10508650
Leads to: step 8

Reaction 8: Release of CSK from SRC
Reaction: Talin:RIAM complex:ECM ligands: 2X(Integrin alphaIIb beta3:p(Y530)-SRC:CSK) [plasma membrane] → Talin:RIAM complex:ECM ligands: 2X(Integrin alphaIIb beta3:Inactive (p-Y530)-SRC) [plasma membrane] + 2 CSK [cytosol]
Where:
  Talin:RIAM complex:ECM ligands: 2X(Integrin alphaIIb beta3:Inactive (p-Y530)-SRC) = complex of Integrin alphaIIb beta3 ECM ligands, 2 Integrin alphaIIb beta3:Inactive (p-Y530)-SRC, Integrin binding divalent cations, Talin:RIAM complex
  Integrin alphaIIb beta3:Inactive (p-Y530)-SRC = complex of phospho-SRC {O4'-phospho-L-tyrosine at 530, N-myristoylglycine at 2}, Integrin alphaIIb:beta3
References, PMID: 16005629, 11940607, 1722201
Leads to: step 9

Reaction 9: Dephosphorylation of inactive SRC by PTPB1
Reaction: Talin:RIAM complex:ECM ligands: 2X(Integrin alphaIIb beta3:Inactive (p-Y530)-SRC) [plasma membrane] + 2 H2O [cytosol] → Talin:RIAM complex:ECM ligands: 2X(Integrin alphaIIb beta3:SRC) [plasma membrane] + 2 Pi [cytosol]
Catalyst: PTPN1 [cytosol], protein tyrosine phosphatase activity (EC 3.1.3.48)
Where:
  Talin:RIAM complex:ECM ligands: 2X(Integrin alphaIIb beta3:SRC) = complex of Integrin alphaIIb beta3 ECM ligands, 2 Integrin alphaIIb beta3:SRC, Integrin binding divalent cations, Talin:RIAM complex
  Integrin alphaIIb beta3:SRC = complex of MyrG-SRC, Integrin alphaIIb:beta3
  MyrG-SRC: with N-myristoylglycine at 2
References, PMID: 16005629, 7532003, 16115959
Leads to: step 10

Reaction 10: Autophosphorylation of SRC
Reaction: Talin:RIAM complex:ECM ligands: 2X(Integrin alphaIIb beta3:SRC) [plasma membrane] + 2 ATP [cytosol] → Talin:RIAM complex:ECM ligands:2X(Integrin alphaIIb beta3:Active p-Y419-SRC) [plasma membrane] + 2 ADP [cytosol]
Catalyst: SRC-2 [cytosol], protein tyrosine kinase activity (active unit: p-Y419-SRC(2-536) {O4'-phospho-L-tyrosine at 419}) (EC 2.7.10.2)
Where:
  Talin:RIAM complex:ECM ligands:2X(Integrin alphaIIb beta3:Active p-Y419-SRC) = complex of 2 Integrin alphaIIb beta3:Active (p-Y419)-SRC, Integrin alphaIIb beta3 ECM ligands, Integrin binding divalent cations, Talin:RIAM complex
  Integrin alphaIIb beta3:Active (p-Y419)-SRC = complex of phospho-SRC {N-myristoylglycine at 2, O4'-phospho-L-tyrosine at 419}, Integrin alphaIIb:beta3
References, PMID: 16005629
Leads to: step 11, step 14

Reaction 11: Translocation of PTK2 to Focal complexes
Reaction: PTK2 [cytosol] + Talin:RIAM complex:ECM ligands:2X(Integrin alphaIIb beta3:Active p-Y419-SRC) [plasma membrane] → Talin:RIAM complex: ECM ligands:Integrin alphaIIb beta3:Active (p-Y419)- SRC:PTK2 [plasma membrane]
Where:
  Talin:RIAM complex: ECM ligands:Integrin alphaIIb beta3:Active (p-Y419)- SRC:PTK2 = complex of PTK2, Talin:RIAM complex:ECM ligands:2X(Integrin alphaIIb beta3:Active p-Y419-SRC)
References, PMID: 16005629, 11476890, 16919435
Leads to: step 12

Reaction 12: Autophosphorylation of PTK2 at Y397
Reaction: Talin:RIAM complex: ECM ligands:Integrin alphaIIb beta3:Active (p-Y419)- SRC:PTK2 [plasma membrane] + ATP [cytosol] → Talin:RIAM complex:ECM ligands: alphaIIb beta3:Active p-Y419-SRC:pY397-PTK2 [plasma membrane] + ADP [cytosol]
Catalyst: Talin:RIAM complex: ECM ligands:Integrin alphaIIb beta3:Active (p-Y419)- SRC:PTK2 [plasma membrane], protein tyrosine kinase activity (active unit: PTK2) (EC 2.7.10.2)
Where:
  Talin:RIAM complex:ECM ligands: alphaIIb beta3:Active p-Y419-SRC:pY397-PTK2 = complex of phospho-PTK2 {O4'-phospho-L-tyrosine at 397}, Talin:RIAM complex:ECM ligands:2X(Integrin alphaIIb beta3:Active p-Y419-SRC)
References, PMID: 11476890, 16919435
Leads to: step 13

Reaction 13: Phosphorylation of pPTK2 by SRC
Reaction: 5 ATP [cytosol] + Talin:RIAM complex:ECM ligands: alphaIIb beta3:Active p-Y419-SRC:pY397-PTK2 [plasma membrane] → Talin:RIAM complex:ECM ligands: Integrin alphaIIb beta3:Active (p-Y419)-SRC:p-6Y-PTK2 [plasma membrane] + 5 ADP [cytosol]
Catalyst: Talin:RIAM complex:ECM ligands: alphaIIb beta3:Active p-Y419-SRC:pY397-PTK2 [plasma membrane], protein tyrosine kinase activity (active unit: p-Y419-SRC(2-536) {O4'-phospho-L-tyrosine at 419}) (EC 2.7.10.2)
Where:
  Talin:RIAM complex:ECM ligands: Integrin alphaIIb beta3:Active (p-Y419)-SRC:p-6Y-PTK2 = complex of Talin:RIAM complex:ECM ligands:2X(Integrin alphaIIb beta3:Active p-Y419-SRC), p-6Y-PTK2
  p-6Y-PTK2: with O4'-phospho-L-tyrosine at 397, O4'-phospho-L-tyrosine at 576, O4'-phospho-L-tyrosine at 577, O4'-phospho-L-tyrosine at 861, O4'-phospho-L-tyrosine at 925, O4'-phospho-L-tyrosine at 407
References, PMID: 11476890, 16919435
Leads on, in another pathway, to: Recruitment of GRB2 to p-PTK2; Recruitment of BCAR1 to PTK2 complex

Reaction 14: SYK binds to integrin alphaIIb beta3
Reaction: Talin:RIAM complex:ECM ligands:2X(Integrin alphaIIb beta3:Active p-Y419-SRC) [plasma membrane] + 2 SYK [cytosol] → Talin:RIAM:ECM ligands:2X (Integrin alphaIIb beta3:Active (p-Y419)-SRC):SYK [plasma membrane]
Where:
  Talin:RIAM:ECM ligands:2X (Integrin alphaIIb beta3:Active (p-Y419)-SRC):SYK = complex of Talin:RIAM complex:ECM ligands:2X(Integrin alphaIIb beta3:Active p-Y419-SRC), 2 SYK
References, PMID: 12171941, 11940607, 9351824, 17055557, 15205259
Leads to: step 15

Reaction 15: SYK activation by SRC
Reaction: 2 ATP [cytosol] + Talin:RIAM:ECM ligands:2X (Integrin alphaIIb beta3:Active (p-Y419)-SRC):SYK [plasma membrane] → Talin:RIAM:ECM ligands:2X(Integrin alphaIIb beta3:Active (p-Y419)-SRC):p(Y)-SYK [plasma membrane] + 2 ADP [cytosol]
Catalyst: Talin:RIAM:ECM ligands:2X (Integrin alphaIIb beta3:Active (p-Y419)-SRC):SYK [plasma membrane], protein tyrosine kinase activity (active unit: p-Y419-SRC(2-536) {O4'-phospho-L-tyrosine at 419}) (EC 2.7.10.2)
Where:
  Talin:RIAM:ECM ligands:2X(Integrin alphaIIb beta3:Active (p-Y419)-SRC):p(Y)-SYK = complex of 2 p-Y-SYK, Talin:RIAM complex:ECM ligands:2X(Integrin alphaIIb beta3:Active p-Y419-SRC)
  p-Y-SYK: with O4'-phospho-L-tyrosine
References, PMID: 9351824, 7513017, 7961845

Reaction 16: Integrin alpha IIb beta3 T779 phosphorylation blocks SHC binding
Reaction: Integrin alphaIIb:beta3 → Integrin alpha IIb p(T779)-beta 3
Compartment: plasma membrane
Catalyst: PDPK1, protein serine/threonine kinase activity (EC 2.7.11.-)
Where:
  Integrin alpha IIb p(T779)-beta 3 = complex of phospho-ITGB3, ITGA2B(32-1039)
  phospho-ITGB3: with O-phospho-L-threonine at 779
References, PMID: 10896934
Leads to: step 17

Reaction 17: Activated integrin alphaIIb beta3 binds SHC1
Reaction: Integrin alphaIIb beta3:p-Y530-SRC:CSK:Talin:RIAM complex [plasma membrane] + SHC1(1-583) [cytosol] → Integrin alphaIIb beta 3:p(Y530)-SRC:CSK:Talin:RIAM complex:SHC [plasma membrane]
Where:
  Integrin alphaIIb beta 3:p(Y530)-SRC:CSK:Talin:RIAM complex:SHC = complex of SHC1(1-583), Integrin alphaIIb beta3:p-Y530-SRC:CSK:Talin:RIAM complex
References, PMID: 10548108, 10964917, 8631894
Leads to: step 18

Reaction 18: SHC1 bound to integrin alphaIIb beta3 is phosphorylated somehow
Reaction: Integrin alphaIIb beta 3:p(Y530)-SRC:CSK:Talin:RIAM complex:SHC → Integrin alpha IIb beta 3:p-Y530-SRC:CSK:Talin:RIAM complex:p-Y427-SHC
Compartment: plasma membrane
Where:
  Integrin alpha IIb beta 3:p-Y530-SRC:CSK:Talin:RIAM complex:p-Y427-SHC = complex of Integrin alphaIIb beta3:p-Y530-SRC:CSK:Talin:RIAM complex, phospho-SHC1(1-583) {O4'-phospho-L-tyrosine at 427}
References, PMID: 8755247, 10964917
Leads to: step 19

Reaction 19: SHC1 dissociates from integrin alphaIIb beta3
Reaction: Integrin alpha IIb beta 3:p-Y530-SRC:CSK:Talin:RIAM complex:p-Y427-SHC [plasma membrane] → Integrin alphaIIb beta3:p-Y530-SRC:CSK:Talin:RIAM complex [plasma membrane] + phospho-SHC1(1-583) {O4'-phospho-L-tyrosine at 427} [cytosol]
References, PMID: 8755247, 10964917

Participating genes (sub-pathways included) (23): A0A8I3NGQ0, APBB1IP, BCAR1, CSK, FN1, GRB2, ITGA2B, ITGB3, PDPK1, PTK2, PTPN1, RAP1A, RAP1B, RAPGEF3, RAPGEF4, RASGRP1, RASGRP2, SHC1, SOS1, SRC, SYK, TLN1, VWF

Name of the pathway: Integrin signaling
Reactome R-CFA-354192

Part of: Platelet Aggregation (Plug Formation); Signaling Pathways
Contains the pathways:
- GRB2:SOS provides linkage to MAPK signaling for Integrins
- p130Cas linkage to MAPK signaling for integrins

References, PMID: 28106780, 17624957, 10508650, 10605720, 19118207, 14754902, 16102042, 17084981, 15205259